Glycosaminoglycan biosynthesis - heparan sulfate / heparin - Cricetulus griseus (Chinese hamster)
KEGG pathway cge00534
Organism: Cricetulus griseus (Chinese hamster) (Eukaryotes > Animals > Mammals > Rodents)
Genes are placed on KEGG's reference pathway by orthology. The organism may not use every step.
Class: Metabolism > Glycan biosynthesis and metabolism

Heparan sulfate (HS) and heparin (Hep) are glycosaminoglycans with repeating disaccharide units that consist of alternating residues of alpha-D-glucosamine (GlcN) and uronic acid, the latter being either beta-D-glucuronic acid (GlcA) or alpha-L-iduronic acid (IdoA). In these sugar residues, sulfation modification may be performed at various positions. Structural studies show that Hep possesses a higher degree of sulfation than HS. The biosynthesis of HS/Hep occurs with the addition of the first GlcNAc residue by EXTL3 glycosyltransferase after completion of tetrasaccharide linkage region attached to serine residue of a core protein. The chain polymeraization is then catalyzed by EXT1 and EXT2 transferases. As the chain polymerizes, HS/Hep undergoes a series of modification reactions including N-deacetylation, N-sulfation, epimerization, and subsequently O-sulfation. As final products of biosynthesis, HS is present in the form of hepran sulfate proteoglycan (HSPG) whereas Hep exists as a sugar chain without a core protein. The proteoglycan families with HS, as well as CS (chondroitin sulfate), DS (dermatan sulfate), and KS (keratan sulfate), are composed of two main types depending on the subcellular locations: cell membrane and extracellular matrix. HS/Hep has been shown to bind to a variety of molecules, such as growth factors, chemokines, morphogens, and extracellular matrix components.

Glycosaminoglycan biosynthesis, linkage tetrasaccharide (module M00057, complete in this genome):
(1) [Protein]-L-serine => (Xyl)1 (Ser)1. UDP-D-xylose + [Protein]-L-serine <=> UDP + G00154 (R05925, EC 2.4.2.26). Catalysed by protein xylosyltransferase: Xylt1 (100756878), Xylt2 (100759604).
(2) (Xyl)1 (Ser)1 => (Gal)1 (Xyl)1 (Ser)1. UDP-D-galactose + G00154 <=> UDP + G00155 (R05926, EC 2.4.1.133). Catalysed by xylosylprotein 4-beta-galactosyltransferase: B4galt7 (100769652).
(3) (Gal)1 (Xyl)1 (Ser)1 => (Gal)2 (Xyl)1 (Ser)1. UDP-D-galactose + G00155 <=> UDP + G00156 (R05927, EC 2.4.1.134). Catalysed by galactosylxylosylprotein 3-beta-galactosyltransferase: B3galt6 (100767598).
(4) (Gal)2 (Xyl)1 (Ser)1 => (Gal)2 (GlcA)1 (Xyl)1 (Ser)1. UDP-D-glucuronate + G00156 <=> UDP + G00157 (R05928, EC 2.4.1.135). Catalysed by galactosylgalactosylxylosylprotein 3-beta-glucuronosyltransferase 3: B3gat3 (100689419).

Glycosaminoglycan biosynthesis, heparan sulfate backbone (module M00059, complete in this genome):
(1) (Gal)2 (GlcA)1 (Xyl)1 (Ser)1 => (Gal)2 (GlcA)1 (GlcNAc)1 (Xyl)1 (Ser)1. UDP-N-acetyl-D-glucosamine + G00157 <=> UDP + G00162 (R05930, EC 2.4.1.223). Catalysed by alpha-1,4-N-acetylglucosaminyltransferase EXTL2: Extl2 (100761218); alpha-1,4-N-acetylglucosaminyltransferase EXTL3: Extl3 (100751999).
(2) (Gal)2 (GlcA)1 (GlcNAc)1 (Xyl)1 (Ser)1 => (Gal)2 (GlcA)2 (GlcNAc)1 (Xyl)1 (Ser)1. UDP-D-glucuronate + G00162 <=> UDP + G00163 (R05935, EC 2.4.1.225). Catalysed by glucuronyl/N-acetylglucosaminyl transferase EXT1: Ext1 (100689334); glucuronyl/N-acetylglucosaminyl transferase EXT2: Ext2 (100751585).
(3) (Gal)2 (GlcA)2 (GlcNAc)1 (Xyl)1 (Ser)1 => (Gal)2 (GlcA)2 (GlcNAc)2 (Xyl)1 (Ser)1. UDP-N-acetyl-D-glucosamine + G00163 <=> UDP + G00164 (R05936, EC 2.4.1.224). Catalysed by alpha-1,4-N-acetylglucosaminyltransferase EXTL1: Extl1 (100770000); alpha-1,4-N-acetylglucosaminyltransferase EXTL3: Extl3.

Further reactions:
  G00164 + UDP-D-glucuronate <=> G00165 + UDP (R10138, EC 2.4.1.225). Catalysed by glucuronyl/N-acetylglucosaminyl transferase EXT1: Ext1; glucuronyl/N-acetylglucosaminyl transferase EXT2: Ext2.
  G00165 + UDP-N-acetyl-D-glucosamine <=> G13062 + UDP (R10139, EC 2.4.1.224). Catalysed by glucuronyl/N-acetylglucosaminyl transferase EXT1: Ext1; glucuronyl/N-acetylglucosaminyl transferase EXT2: Ext2.

Other genes on the map:
  Hs3st1 (100759378): heparan sulfate glucosamine 3-O-sulfotransferase 1 [K01024; EC 2.8.2.23]
  Glce (100754874): D-glucuronyl C5-epimerase [K01793; EC 5.1.3.17]
  100760748: heparan sulfate 2-O-sulfotransferase 1 isoform X3 [K02513; EC 2.8.2.-]
  Hs6st1 (100689173): heparan-sulfate 6-O-sulfotransferase 1 isoform X2 [K02514; EC 2.8.2.-]
  Ndst1 (100766710): bifunctional heparan sulfate N-deacetylase/N-sulfotransferase 1 isoform X3 [K02576; EC 3.5.1.-, 2.8.2.8]
  Ndst2 (100758914): bifunctional heparan sulfate N-deacetylase/N-sulfotransferase 2 isoform X1 [K02577; EC 3.5.1.-, 2.8.2.8]
  100758983: bifunctional heparan sulfate N-deacetylase/N-sulfotransferase 3 isoform X2 [K02578; EC 3.5.1.-, 2.8.2.8]
  100762108: bifunctional heparan sulfate N-deacetylase/N-sulfotransferase 4 isoform X3 [K02579; EC 3.5.1.-, 2.8.2.8]
  Hs3st2 (100765580): heparan sulfate glucosamine 3-O-sulfotransferase 2 isoform X2 [K07808; EC 2.8.2.29]
  113836795: heparan sulfate glucosamine 3-O-sulfotransferase 3A1 [K07809; EC 2.8.2.30]
  113836797: heparan sulfate glucosamine 3-O-sulfotransferase 3B1 [K07809; EC 2.8.2.30]
  Hs6st2 (100763313): heparan-sulfate 6-O-sulfotransferase 2 isoform X3 [K08102; EC 2.8.2.-]
  Hs6st3 (100765877): LOW QUALITY PROTEIN: heparan-sulfate 6-O-sulfotransferase 3 isoform X2 [K08103; EC 2.8.2.-]
  Hs3st5 (100763965): heparan sulfate glucosamine 3-O-sulfotransferase 5 [K08104; EC 2.8.2.23]

Modules complete in this genome:
  Glycosaminoglycan biosynthesis, linkage tetrasaccharide (M00057)
  Glycosaminoglycan biosynthesis, heparan sulfate backbone (M00059)
